Glycolysis in Fervidicoccus fontis Kam940

Class: Carbohydrate degradation. Proteins placed by automatic annotation (unreviewed entries).

Sub-pathway: D-glyceraldehyde 3-phosphate from glycerone phosphate
Step 1 of 1: triose-phosphate isomerase (EC 5.3.1.1). Genes: tpiA (FFONT_0900, I0A1N1)
  D-glyceraldehyde 3-phosphate = dihydroxyacetone phosphate [RHEA:18585]

Sub-pathway: pyruvate from D-glyceraldehyde 3-phosphate
Step 1 of 5: glyceraldehyde-3-phosphate dehydrogenase (phosphorylating) (EC 1.2.1.12); glyceraldehyde-3-phosphate dehydrogenase (NAD(P)(+)) (phosphorylating) (EC 1.2.1.59). Genes: gap (FFONT_0242, H9ZZS6)
  D-glyceraldehyde 3-phosphate + phosphate + NAD(+) = (2R)-3-phospho-glyceroyl phosphate + NADH + H(+) [RHEA:10300]
  D-glyceraldehyde 3-phosphate + phosphate + NADP(+) = (2R)-3-phospho-glyceroyl phosphate + NADPH + H(+) [RHEA:10296]
Step 2 of 5: phosphoglycerate kinase (EC 2.7.2.3). Genes: pgk (FFONT_0408, I0A091)
  (2R)-3-phosphoglycerate + ATP = (2R)-3-phospho-glyceroyl phosphate + ADP [RHEA:14801]
Step 4 of 5: phosphopyruvate hydratase (EC 4.2.1.11). Genes: eno (FFONT_0133, H9ZZG8)
  (2R)-2-phosphoglycerate = phosphoenolpyruvate + H2O [RHEA:10164]
Step 5 of 5: pyruvate kinase (EC 2.7.1.40). Genes: FFONT_0340 (I0A023)
  pyruvate + ATP = phosphoenolpyruvate + ADP + H(+) [RHEA:18157]
